One subsystem of AGORA2 Fusobacterium ulcerans 12 1B, a genome-scale metabolic model of Fusobacterium ulcerans 12 1B, version 2.01: 5 reactions and 8 genes.

1. 4 hydroxybenzoate carboxy lyase phenol forming
   4-hydroxybenzoate + H+ <=> CO2 + Phenol  (cytosol)
   Genes: HMPREF0402_RS09375 or C4N20_RS10510
   MetaNetX MNXR7063

2. Aryl dialkyl phosphate hydrolase
   Aryl dialkyl phosphate + H2O <=> Dialkyl phosphate + H+ + Phenol  (cytosol)
   Genes: HMPREF0402_RS04095 or WP_008695741.1

3. 4-Nitrophenyl phosphate phosphohydrolase, EC 3.1.3.1, 3.1.3.2, 3.1.3.41
   4-nitrophenyl phosphate(2-) + H2O => H+ + phosphate + 4-Hydroxynitrobenzene, p-Nitrophenol  (cytosol)
   Genes: HMPREF0402_RS14655 or WP_008699002.1
   MetaNetX MNXR6332

4. Dihydrophloroglucinol hydrolase
   Dihydrophloroglucinol + H2O <=> 3-Hydroxy-5-oxohexanoate + H+  (cytosol)
   Genes: HMPREF0402_RS08220

5. Mandelonitrile benzaldehyde-lyase
   Benzaldehyde cyanohydrin <=> Benzaldehyde + hydrogen cyanide  (cytosol)
   Genes: WP_008698135.1

Subsystem: Aminobenzoate degradation